Pathway: Glycerolipid metabolism - Corynebacterium auris
KEGG pathway caui00561
Organism: Corynebacterium auris (Prokaryotes > Bacteria > Actinomycetota > Corynebacterium)
The steps and any description are KEGG's general ones. This genome's genes are matched to them by orthology.
Only part of this genome's gene assignments is listed here.
Class: Metabolism > Lipid metabolism

Sulfoquinovosyldiacylglycerol (SQDG) biosynthesis, glucose-1P => SQDG (module M01048, partly present)
(1) D-Glucose 1-phosphate => UDP-glucose. Reaction R00289.
(2) UDP-glucose => UDP-6-sulfoquinovose. UDP-glucose + Sulfite <=> UDP-6-sulfoquinovose + H2O (R05775, EC 3.13.1.1). Catalysed by UDP-sulfoquinovose synthase: rfbE (CAURIS_03755).
(3) UDP-6-sulfoquinovose + 1,2-Diacyl-sn-glycerol => Sulfoquinovosyldiacylglycerol. UDP-6-sulfoquinovose + 1,2-Diacyl-sn-glycerol <=> Sulfoquinovosyldiacylglycerol + UDP (R06867). Catalysed by sulfoquinovosyltransferase: mgtA2 (CAURIS_03750).

Further reactions
* 1,2-Diacyl-sn-glycerol => Triacylglycerol. Triacylglycerol + CoA <=> 1,2-Diacyl-sn-glycerol + Acyl-CoA (R02251, EC 2.3.1.20). Catalysed by diacylglycerol O-acyltransferase / trehalose O-mycolyltransferase / mycolyltransferase Ag85: fbpC2 (CAURIS_10495).
* sn-Glycerol 3-phosphate => Glycerol. sn-Glycerol 3-phosphate + H2O <=> Glycerol + Orthophosphate (R00841, EC 3.1.3.21). Catalysed by glycerol-1-phosphatase: yutF (CAURIS_05440).
* Glycerol => sn-Glycerol 3-phosphate. ATP + Glycerol <=> ADP + sn-Glycerol 3-phosphate (R00847, EC 2.7.1.30). Catalysed by glycerol kinase: glpK (CAURIS_10590).
* Glycerol <=> Glycerone. Glycerol + NAD+ <=> Glycerone + NADH + H+ (R01034, EC 1.1.1.6). Catalysed by glycerol dehydrogenase: gldA (CAURIS_11095).
* D-Glycerate => 2-Phospho-D-glycerate. D-Glycerate + ATP <=> 2-Phospho-D-glycerate + ADP (R08572, EC 2.7.1.165). Catalysed by glycerate 2-kinase: glxK (CAURIS_07240).
